Chorismate biosynthesis in Segatella maculosa OT 289

Class: Metabolic intermediate biosynthesis. Proteins placed by automatic annotation (unreviewed entries).

Sub-pathway: chorismate from D-erythrose 4-phosphate and phosphoenolpyruvate
Step 3 of 7: 3-dehydroquinate dehydratase (EC 4.2.1.10). Genes: aroQ (HMPREF9944_00884, H1HL40)
  3-dehydroquinate = 3-dehydroshikimate + H2O [RHEA:21096]
Step 5 of 7: shikimate kinase (EC 2.7.1.71). Genes: aroK (HMPREF9944_01861, H1HNW7)
  shikimate + ATP = 3-phosphoshikimate + ADP + H(+) [RHEA:13121]
Step 6 of 7: 3-phosphoshikimate 1-carboxyvinyltransferase (EC 2.5.1.19). Genes: aroA (HMPREF9944_02148, H1HPQ4)
  3-phosphoshikimate + phosphoenolpyruvate = 5-O-(1-carboxyvinyl)-3-phosphoshikimate + phosphate [RHEA:21256]
Step 7 of 7: chorismate synthase (EC 4.2.3.5). Genes: aroC (HMPREF9944_00173, H1HJ40)
  5-O-(1-carboxyvinyl)-3-phosphoshikimate = chorismate + phosphate [RHEA:21020]
